Peptidoglycan biosynthesis in Flavobacterium sp. S1
Subsystem of Flavobacterium_sp__S1_bc01__testmultiplegenomes_RAST_fbamodel_SEED_model (TheMEMOLab/SalmonMicrobialGenomeAtlas_SMGA), a genome-scale metabolic model of Flavobacterium sp. S1. It holds 6 reactions and 7 genes.
The model file names no subsystems; reactions are grouped by the subsystem or pathway that their identifiers have in BiGG, VMH, KEGG or MetaCyc, so a group may be only a fragment of its pathway.

1. UDP-N-acetylmuramoyl-L-alanyl-D-glutamyl-L-lysine:alanyl-D-alanine (rxn03141_c0), EC 6.3.2.10
   ATP + Ala-Ala + UDP-N-acetylmuramoyl-L-alanyl-gamma-D-glutamyl-L-lysine => ADP + Phosphate + H+ + UDPMurAc(oyl-L-Ala-D-gamma-Glu-L-Lys-D-Ala-D-Ala)  (cytosol_0)
   Genes: Flavobacterium_sp._S1_bc01__testmultiplegenomes.RAST.CDS.947 or Flavobacterium_sp._S1_bc01__testmultiplegenomes.RAST.CDS.946 or Flavobacterium_sp._S1_bc01__testmultiplegenomes.RAST.CDS.1221

2. UDPMurAcoyl L Ala D gamma Glu L Lys D Ala D Ala undecaprenyl phosphate phospho N acetylmuramoyl pentapeptide transferase (rxn03903_c0), EC 2.7.8.13
   Undecaprenylphosphate + UDPMurAc(oyl-L-Ala-D-gamma-Glu-L-Lys-D-Ala-D-Ala) <=> UMP + MurAc(oyl-L-Ala-D-gamma-Glu-L-Lys-D-Ala-D-Ala)-diphospho- undecaprenol  (cytosol_0)
   Genes: Flavobacterium_sp._S1_bc01__testmultiplegenomes.RAST.CDS.2091

3. UDP N acetylmuramoyl L alanyl gamma D glutamyl meso 2 6 diaminopimeloyl D alanyl D alanine undecaprenyl phosphate phospho N acetylmuramoyl pentapeptide transferase (rxn03904_c0), EC 2.7.8.13
   Undecaprenylphosphate + UDP-N-acetylmuramoyl-L-alanyl-D-glutamyl-6-carboxy-L-lysyl-D-alanyl- D-alanine <=> UMP + Undecaprenyl-diphospho-N-acetylmuramoyl-L-alanyl-D-glutamyl-meso-2-6-diaminopimeloyl-D-alanyl-D-alanine  (cytosol_0)
   Genes: Flavobacterium_sp._S1_bc01__testmultiplegenomes.RAST.CDS.2091

4. UDP N acetyl D glucosamine undecaprenyl diphospho N acetylmuramoyl L alanyl gamma D glutamyl meso 2 6 diaminopimeloyl D alanyl D alanine 4 beta N acetylglucosaminlytransferase (rxn03408_c0), EC 2.4.1.227
   UDP-N-acetylglucosamine + Undecaprenyl-diphospho-N-acetylmuramoyl-L-alanyl-D-glutamyl-meso-2-6-diaminopimeloyl-D-alanyl-D-alanine <=> UDP + Undecaprenyl-diphospho-N-acetylmuramoyl--N-acetylglucosamine-L-ala-D-glu-meso-2-6-diaminopimeloyl-D-ala-D-ala  (cytosol_0)
   Genes: Flavobacterium_sp._S1_bc01__testmultiplegenomes.RAST.CDS.2094 or Flavobacterium_sp._S1_bc01__testmultiplegenomes.RAST.CDS.1815

5. UDP N acetyl D glucosamine N acetyl alpha D muramyloyl L Ala gamma D Glu L Lys D Ala D Ala diphosphoundecaprenol 4 beta N acetylglucosaminlytransferase (rxn03933_c0), EC 2.4.1.227
   UDP-N-acetylglucosamine + MurAc(oyl-L-Ala-D-gamma-Glu-L-Lys-D-Ala-D-Ala)-diphospho- undecaprenol <=> UDP + Undecaprenyl-diphospho-N-acetylmuramoyl-(N-acetylglucosamine)-L-alanyl-gamma-D-glutamyl-L-lysyl-D-alanyl-D-alanine  (cytosol_0)
   Genes: Flavobacterium_sp._S1_bc01__testmultiplegenomes.RAST.CDS.2094 or Flavobacterium_sp._S1_bc01__testmultiplegenomes.RAST.CDS.1815

6. Undecaprenyl-diphosphate phosphohydrolase (rxn03901_c0), EC 3.6.1.27
   H2O + Bactoprenyl diphosphate => Phosphate + 2 H+ + Undecaprenylphosphate  (cytosol_0)
   Genes: Flavobacterium_sp._S1_bc01__testmultiplegenomes.RAST.CDS.1782